# Protein homeostasis > proteolysis > metallopeptidase activities > M3-class metalloprotease (Thimet)

Organism: Solanum lycopersicum
Source: MapMan bin assignment (MapMan store resource 539)

Genes assigned to this bin (3):
- LOC101244701 (probable thimet oligopeptidase)
- LOC101249800 (mitochondrial intermediate peptidase, mitochondrial)
- LOC101254150 (probable cytosolic oligopeptidase A)

Identifier: 19.4.5.1
Parent bin: Protein homeostasis > proteolysis > metallopeptidase activities
